Organism: Commensalibacter intestini. Proteins placed by automatic annotation (unreviewed entries).

Sub-pathway: L-homocysteine from S-adenosyl-L-homocysteine
Step 1 of 1: adenosylhomocysteinase (EC 3.13.2.1). Genes: ahcY (HK18_06695, A0A251ZVA3)
  S-adenosyl-L-homocysteine + H2O = L-homocysteine + adenosine [RHEA:21708]

Pathway: L-homocysteine biosynthesis (amino-acid biosynthesis) in Commensalibacter intestini.
